# Protein translocation > chloroplast > inner envelope TIC translocation system > AAA-ATPase motor complex > FtsH12-FtsHi subcomplex > component FtsH12

Organism: Populus trichocarpa
Source: MapMan bin assignment (PLAZA 5.0)

Genes assigned to this bin (1):
- LOC18102652 (ATP-dependent zinc metalloprotease FTSH 12, chloroplastic)

Identifier: 23.1.3.4.1.1
Parent bin: Protein translocation > chloroplast > inner envelope TIC translocation system > AAA-ATPase motor complex > FtsH12-FtsHi subcomplex
